Pyridoxal 5'-phosphate salvage in Gluconobacter aidae

Class: Cofactor metabolism. Proteins placed by automatic annotation (unreviewed entries).

Sub-pathway: pyridoxal 5'-phosphate from pyridoxine 5'-phosphate
Step 1 of 1: pyridoxal 5'-phosphate synthase (EC 1.4.3.5). Genes: pdxH (GFJ39_03270, A0A7X1VN07)
  pyridoxine 5'-phosphate + O2 = pyridoxal 5'-phosphate + H2O2 [RHEA:15149]
  pyridoxamine 5'-phosphate + O2 + H2O = pyridoxal 5'-phosphate + H2O2 + NH4(+) [RHEA:15817]
